# Pyruvate metabolism - Trichomycterus rosablanca
KEGG pathway trn00620
Organism: Trichomycterus rosablanca (Eukaryotes > Animals > Fishes > Siluriformes)
Projected from a reference pathway through KEGG orthologs, so not all of it need apply to this organism.
Class: Metabolism > Carbohydrate metabolism

Pyruvate oxidation, pyruvate => acetyl-CoA (module M00307, complete in this genome)
1) Pyruvate + Thiamin diphosphate => 2-(alpha-Hydroxyethyl)thiamine diphosphate. Pyruvate + Thiamin diphosphate <=> 2-(alpha-Hydroxyethyl)thiamine diphosphate + CO2 (R00014, EC 1.2.4.1). Catalysed by pyruvate dehydrogenase E1 component subunit alpha: pdha1b (134301040), pdha1a (134303147); pyruvate dehydrogenase E1 component subunit beta: pdhb (134301958).
2) 2-(alpha-Hydroxyethyl)thiamine diphosphate + Enzyme N6-(lipoyl)lysine <=> [Dihydrolipoyllysine-residue acetyltransferase] S-acetyldihydrolipoyllysine + Thiamin diphosphate (R03270, EC 1.2.4.1). Catalysed by pyruvate dehydrogenase E1 component subunit alpha: pdha1b, pdha1a; pyruvate dehydrogenase E1 component subunit beta: pdhb.
3) [Dihydrolipoyllysine-residue acetyltransferase] S-acetyldihydrolipoyllysine <=> Acetyl-CoA + Enzyme N6-(dihydrolipoyl)lysine. Acetyl-CoA + Enzyme N6-(dihydrolipoyl)lysine <=> CoA + [Dihydrolipoyllysine-residue acetyltransferase] S-acetyldihydrolipoyllysine (R02569, EC 2.3.1.12). Catalysed by pyruvate dehydrogenase E2 component (dihydrolipoyllysine-residue acetyltransferase): dlat (134330395).
- Alternative to steps 1-3: Pyruvate => Acetyl-CoA. Pyruvate + CoA + NAD+ <=> Acetyl-CoA + CO2 + NADH + H+ (R00209, EC 1.2.1.104). Catalysed by pyruvate dehydrogenase E1 component subunit alpha: pdha1b, pdha1a; pyruvate dehydrogenase E1 component subunit beta: pdhb; dihydrolipoyl dehydrogenase: dldh (134310632); pyruvate dehydrogenase E2 component (dihydrolipoyllysine-residue acetyltransferase): dlat.
4) Enzyme N6-(dihydrolipoyl)lysine <=> Enzyme N6-(lipoyl)lysine. Enzyme N6-(dihydrolipoyl)lysine + NAD+ <=> Enzyme N6-(lipoyl)lysine + NADH + H+ (R07618, EC 1.8.1.4). Catalysed by dihydrolipoyl dehydrogenase: dldh.

Further reactions
- (S)-Malate <=> Pyruvate + CO2. (S)-Malate + NADP+ <=> Pyruvate + CO2 + NADPH + H+ (R00216, EC 1.1.1.40). Catalysed by malate dehydrogenase (oxaloacetate-decarboxylating)(NADP+): me1 (134302716), me3 (134324174).
- Oxaloacetate <=> (S)-Malate. (S)-Malate + NAD+ <=> Oxaloacetate + NADH + H+ (R00342, EC 1.1.1.37). Catalysed by malate dehydrogenase: mdh1ab (134325218), mdh1aa (134328781); malate dehydrogenase: mdh2 (134332326).
- Phosphoenolpyruvate => Pyruvate. ATP + Pyruvate <=> ADP + Phosphoenolpyruvate (R00200, EC 2.7.1.40). Catalysed by pyruvate kinase: pklr (134310723), pkmb (134320997), pkma (134323611).
- Acetyl phosphate => Acetate. Acetyl phosphate + H2O <=> Acetate + Orthophosphate (R00317, EC 3.6.1.7). Catalysed by acylphosphatase: acyp1 (134325412), 134326623, acyp2 (134331847).
- Acetate <=> Acetyl adenylate. ATP + Acetate <=> Diphosphate + Acetyl adenylate (R00316, EC 6.2.1.1). Catalysed by acetyl-CoA synthetase: acss2l (134302286), acss1 (134325757), 134333882, 134334015.
- Acetyl adenylate <=> Acetyl-CoA. Acetyl adenylate + CoA <=> AMP + Acetyl-CoA (R00236, EC 6.2.1.1). Catalysed by acetyl-CoA synthetase: acss2l, acss1, 134333882, 134334015.
- Acetyl-CoA => Acetoacetyl-CoA. 2 Acetyl-CoA <=> CoA + Acetoacetyl-CoA (R00238, EC 2.3.1.9). Catalysed by acetyl-CoA C-acetyltransferase: acat2 (134320727), acat1 (134332609).
- Pyruvate => Oxaloacetate. ATP + Pyruvate + HCO3- <=> ADP + Orthophosphate + Oxaloacetate (R00344, EC 6.4.1.1). Catalysed by pyruvate carboxylase: pcxb (134312354), pcxa (134330487).
- Acetyl-CoA => Malonyl-CoA. ATP + Acetyl-CoA + HCO3- <=> ADP + Orthophosphate + Malonyl-CoA (R00742, EC 6.4.1.2). Catalysed by acetyl-CoA carboxylase / biotin carboxylase 2: acacb (134335076); acetyl-CoA carboxylase / biotin carboxylase 1: acaca (134303043).
- (R)-Lactate => Pyruvate. (R)-Lactate + 2 Ferricytochrome c <=> Pyruvate + 2 Ferrocytochrome c + 2 H+ (R00197, EC 1.1.2.4). Catalysed by D-lactate dehydrogenase (cytochrome): ldhd (134319585).
- Phosphoenolpyruvate => Pyruvate. Nucleoside triphosphate + Pyruvate <=> NDP + Phosphoenolpyruvate (R02320, EC 2.7.1.40). Catalysed by pyruvate kinase: pklr, pkmb, pkma.
- Oxaloacetate <=> Phosphoenolpyruvate. GTP + Oxaloacetate <=> GDP + Phosphoenolpyruvate + CO2 (R00431, EC 4.1.1.32). Catalysed by phosphoenolpyruvate carboxykinase (GTP): pck2 (134309774), pck1 (134316987).
- Oxaloacetate <=> Phosphoenolpyruvate. ITP + Oxaloacetate <=> IDP + Phosphoenolpyruvate + CO2 (R00726, EC 4.1.1.32). Catalysed by phosphoenolpyruvate carboxykinase (GTP): pck2, pck1.
- (S)-Malate <=> Fumarate. (S)-Malate <=> Fumarate + H2O (R01082, EC 4.2.1.2). Catalysed by fumarate hydratase, class II: fh (134321726).
- (S)-Lactate <=> Pyruvate. (S)-Lactate + NAD+ <=> Pyruvate + NADH + H+ (R00703, EC 1.1.1.27). Catalysed by L-lactate dehydrogenase: ldha (134309519), ldhba (134314901), ldhbb (134320397).
- Ethanol <=> Acetaldehyde. Ethanol + NADP+ <=> Acetaldehyde + NADPH + H+ (R00746, EC 1.1.1.2). Catalysed by alcohol dehydrogenase (NADP+): akr1a1b (134316677).
- Acetaldehyde <=> Acetate. Acetaldehyde + NAD+ + H2O <=> Acetate + NADH + H+ (R00710, EC 1.2.1.3). Catalysed by aldehyde dehydrogenase (NAD+): aldh16a1 (134300071), aldh3a2b (134330432), 134334225, 134334432, 134335114; aldehyde dehydrogenase family 9 member A1: aldh9a1b (134312139), aldh9a1a.1 (134318191); aldehyde dehydrogenase family 7 member A1: aldh7a1 (134332216).
- Ethanol <=> Acetaldehyde. Ethanol + NAD+ <=> Acetaldehyde + NADH + H+ (R00754, EC 1.1.1.1). Catalysed by S-(hydroxymethyl)glutathione dehydrogenase / alcohol dehydrogenase: adh5 (134319373), 134319378.
- (R)-S-Lactoylglutathione => (R)-Lactate. (R)-S-Lactoylglutathione + H2O <=> Glutathione + (R)-Lactate (R01736, EC 3.1.2.6). Catalysed by hydroxyacylglutathione hydrolase: hagh (134300131).
- (R)-Lactaldehyde <=> Methylglyoxal. (R)-Lactaldehyde + NAD+ <=> Methylglyoxal + NADH + H+ (R02527, EC 1.1.1.79). Catalysed by glyoxylate/hydroxypyruvate reductase: grhpra (134318920), grhprb (134326491).
- (R)-S-Lactoylglutathione <=> Methylglyoxal. (R)-S-Lactoylglutathione <=> Glutathione + Methylglyoxal (R02530, EC 4.4.1.5). Catalysed by lactoylglutathione lyase: glo1 (134314371).

Modules complete in this genome
- Pyruvate oxidation, pyruvate => acetyl-CoA (M00307)
